MapMan bin: RNA biosynthesis > transcriptional regulation > bZIP  transcription factor superfamily > transcription factor (HY5)
Species: Chlamydomonas reinhardtii
Database: MapMan bin assignment (PLAZA 5.0)
Identifier: 15.5.4.3
Parent bin: RNA biosynthesis > transcriptional regulation > bZIP  transcription factor superfamily

Genes assigned to this bin (1):
- CHLRE_06g310500v5 (uncharacterized protein)
